Organism: Candidatus Evansia muelleri, genome GCA_000953435.1 (Gammaproteobacteria); 7 of 12 orthologous groups of one pathway present.

- MetL1, Aspartate kinase (COG0527; EC 2.7.2.4): CEM_207 (CDZ16468.1, 421 aa)
- Asd, Aspartate-semialdehyde dehydrogenase (COG0136; EC 1.2.1.11): CEM_186 (CDZ16453.1, 360 aa)
- DapA, 4-hydroxy-tetrahydrodipicolinate synthase (COG0329; EC 4.3.3.7): CEM_310 (CDZ16559.1, 301 aa)
- DapB, 4-hydroxy-tetrahydrodipicolinate reductase (COG0289; EC 1.17.1.8): CEM_003 (CDZ16281.1, 253 aa)
- DapD, Tetrahydrodipicolinate N-succinyltransferase (COG2171; EC 2.3.1.117): CEM_047 (CDZ16319.1, 341 aa)
- DapF, Diaminopimelate epimerase (COG0253; EC 5.1.1.7): CEM_273 (CDZ16531.1, 278 aa)
- LysA, Diaminopimelate decarboxylase (COG0019; EC 4.1.1.20): CEM_274 (CDZ16532.1, 424 aa)
Not found in this genome: AbgB (COG1473), ARO8 (COG1167), LysX (COG0189), Lys2b (COG3320), Saccharopine reductase (COG1748)

Pathway or system: Lysine biosynthesis.
